Organism: Rattus norvegicus (translated from human by orthology)
Evidence: text mining, prediction, high-throughput screens or automatic expansion of pathway diagrams; not curated as such by hand

Text-mined or predicted regulation:
- E2f4 regulates transcription of [this gene product] [PAZAR, DoRothEA confidence D; PMID 21247883]
- Transcription factors without a cited paper, each regulates transcription of [this gene product]: A0A8I5ZMQ8, Egr1, Ets1, Fos, Foxp1, Hnf4a [PAZAR, DoRothEA confidence D]; Gata1, Tal1 [ENCODE-proximal]

Target: Pithd1
Identifier: A0A8I6AJ04